Organism: Triticum turgidum
Source: MapMan bin assignment (PLAZA 5.0)

Genes assigned to this bin (5):
TRITD1Av1G137260, TRITD1Bv1G131410, TRITD4Av1G257000, TRITD7Av1G005580, TRITD7Av1G005600

MapMan bin: Carbohydrate metabolism > mannose metabolism > phosphosugar phosphatase
Identifier: 3.6.4
Parent bin: Carbohydrate metabolism > mannose metabolism
